L-tyrosine biosynthesis in Streptomyces montanus

Class: Amino-acid biosynthesis. Proteins placed by automatic annotation (unreviewed entries).

Sub-pathway: (4-hydroxyphenyl)pyruvate from prephenate (NAD(+) route)
Step 1 of 1: prephenate dehydrogenase (EC 1.3.1.12). Genes: FE633_38760 (A0A5R9FH70)
  prephenate + NAD(+) = 3-(4-hydroxyphenyl)pyruvate + CO2 + NADH [RHEA:13869]
